16S rRNA modification in Litorilituus sediminis JCM 17549

Genome GCF_004295665.1 (Gammaproteobacteria); 12 of 16 orthologous groups present.

- RsmA, 16S rRNA A1518 and A1519 N6-dimethyltransferase RsmA/KsgA/DIM1 (COG0030; EC 2.1.1.182): EMK97_RS15030 (WP_130603568.1, 285 aa)
  adenosine(1518)/adenosine(1519) in 16S rRNA + 4 S-adenosyl-L-methionine = N(6)-dimethyladenosine(1518)/N(6)-dimethyladenosine(1519) in 16S rRNA + 4 S-adenosyl-L-homocysteine + 4 H(+)
- RsmB, 16S rRNA C967 or C1407 C5-methylase, RsmB/RsmF family (COG0144; EC 2.1.1.176): EMK97_RS11455 (WP_130602286.1, 431 aa)
  cytidine(967) in 16S rRNA + S-adenosyl-L-methionine = 5-methylcytidine(967) in 16S rRNA + S-adenosyl-L-homocysteine + H(+)
- RsmC, 16S rRNA G1207 or 23S rRNA G1835 methylase RsmC/RlmG (COG2813; EC 2.1.1.172;EC 2.1.1.174): EMK97_RS15205 (WP_246028807.1, 356 aa), EMK97_RS15700 (WP_130603734.1, 390 aa)
  guanosine(1207) in 16S rRNA + S-adenosyl-L-methionine = N(2)-methylguanosine(1207) in 16S rRNA + S-adenosyl-L-homocysteine + H(+); guanosine(1835) in 23S rRNA + S-adenosyl-L-methionine = N(2)-methylguanosine(1835) in 23S rRNA + S-adenosyl-L-homocysteine + H(+)
- RsmD, 16S rRNA G966 N2-methylase RsmD (COG0742; EC 2.1.1.171): EMK97_RS11200 (WP_130602204.1, 198 aa)
  guanosine(966) in 16S rRNA + S-adenosyl-L-methionine = N(2)-methylguanosine(966) in 16S rRNA + S-adenosyl-L-homocysteine + H(+)
- RsmE, 16S rRNA U1498 N3-methylase RsmE (COG1385; EC 2.1.1.193): EMK97_RS16565 (WP_130603897.1, 248 aa)
  uridine(1498) in 16S rRNA + S-adenosyl-L-methionine = N(3)-methyluridine(1498) in 16S rRNA + S-adenosyl-L-homocysteine + H(+)
- RsmG, 16S rRNA G527 N7-methylase RsmG (COG0357; EC 2.1.1.170): EMK97_RS11575 (WP_130602332.1, 209 aa)
  guanosine(527) in 16S rRNA + S-adenosyl-L-methionine = N(7)-methylguanosine(527) in 16S rRNA + S-adenosyl-L-homocysteine
- RmsH, 16S rRNA C1402 N4-methylase RsmH (COG0275; EC 2.1.1.199): EMK97_RS14115 (WP_130603244.1, 316 aa)
  cytidine(1402) in 16S rRNA + S-adenosyl-L-methionine = N(4)-methylcytidine(1402) in 16S rRNA + S-adenosyl-L-homocysteine + H(+)
- RsmI, 16S rRNA C1402 (ribose-2'-O) methylase RsmI (COG0313; EC 2.1.1.198): EMK97_RS14310 (WP_130603314.1, 282 aa)
  cytidine(1402) in 16S rRNA + S-adenosyl-L-methionine = 2'-O-methylcytidine(1402) in 16S rRNA + S-adenosyl-L-homocysteine + H(+)
- RimM, 16S rRNA maturation factor RimM (COG0806): EMK97_RS16080 (WP_130603807.1, 175 aa)
- RsuA, 16S rRNA U516 or 23S rRNA U2605 pseudouridylate synthase RsuA (COG1187; EC 5.4.99.19): EMK97_RS00455 (WP_130598413.1, 233 aa), EMK97_RS00945 (WP_130598577.1, 201 aa), EMK97_RS08755 (WP_130601320.1, 329 aa), EMK97_RS14930 (WP_130604505.1, 235 aa), EMK97_RS18680 (WP_246028961.1, 268 aa)
  uridine(516) in 16S rRNA = pseudouridine(516) in 16S rRNA
- YbeY, 16S rRNA maturation RNase YbeY (COG0319): EMK97_RS18395 (WP_130604545.1, 154 aa)
- RlmE, 16S rRNA U1369 methylase RlmE/FtsJ (COG0293): EMK97_RS00240 (WP_130598336.1, 209 aa)
Not found in this genome: IMP4 (COG2136), Nop10 (COG2260), Tsr3 (COG2042), GAR1 (COG3277)
